plastoquinol-9 biosynthesis I

Organism: Salvia miltiorrhiza Bunge
Source: RedsageCyc enzyme list, placed on PMN pathways by enzyme name (computationally predicted pathway/genome database)

Identifier: PWY-1581
Synonyms: plastoquinone biosynthesis I; plastoquinone-9 biosynthesis I; plastoquinol biosynthesis I
Pathway class: Plastoquinol Biosynthesis
Part of: superpathway of plastoquinol biosynthesis
Evidence in the reference record: computational, experimental
References: PMID 11959123, 20400515

Summary (from the reference record of this pathway):
Plastoquinone, like ubiquinone, is a benzoquinone electron carrier. Plastoquinone is a member of the photosynthetic electron transport chain and is also a cofactor involved in the desaturation of phytoene in the synthesis of carotenoid, a photosynthetic pigment. It is found in higher plants, cyanobacteria and red, brown and green algae. Plastoquinone was isolated originally in in 1946 from alfalfa, but was not identified at the time. It was rediscovered in 1959 and its structure described in the same year (see [PMID 7022156]). The pathway for the biosynthesis of plastoquinone in plants starts with 3-(4-hydroxyphenyl)pyruvate, which is converted to homogentisate. homogentisate is a branching point in the formation of plastoquinones and tocopherols. The committed step in plastoquinone biosynthesis is condensation of homogentisate and all-trans-nonaprenyl diphosphate, which is catalyzed by homogentisate solanyltransferase. A different enzyme (homogentisate phytyltransferase) catalyzes the condensation of homogentisate with phytyl diphosphate, the committed step for biosynthesis of tocopherols (see vitamin E biosynthesis (tocopherols)). There is some indication that the pathway for plastoquinone biosynthesis in cyanobacteria may be different than that of plants. Inactivation of the cyanobacterial MONOMER-13901, which catalyzes the conversion of 3-(4-hydroxyphenyl)pyruvate to homogentisate, while abolishing tocopherol biosynthesis, had no effect on the synthesis of plastoquinone [PMID 12123828]. This finding suggests that plastoquinone may be synthesized in cyanobacteria by a different pathway. However, such an alternative pathway has not been described.

Reactions in order:
1. 3-(4-hydroxyphenyl)pyruvate + dioxygen => CO2 + homogentisate (EC 1.13.11.27; 4-HYDROXYPHENYLPYRUVATE-DIOXYGENASE-RXN)
   enzyme: 4-hydroxyphenylpyruvate dioxygenase, encoded by SMIL_00015702
2. all-trans-nonaprenyl diphosphate + homogentisate + H+ => 2-methyl-6-all-trans-nonaprenyl-1,4-benzoquinol + CO2 + diphosphate (EC 2.5.1.117; RXN-2761)
   enzyme: homogentisate solanyltransferase, encoded by SMIL_00011225, SMIL_00019164, SMIL_00019166
3. S-adenosyl-L-methionine + 2-methyl-6-all-trans-nonaprenyl-1,4-benzoquinol => plastoquinol-9 + S-adenosyl-L-homocysteine + H+ (EC 2.1.1.295; RXN-2762)
   enzyme: 2-methyl-6-solanyl-1,4-benzoquinone methyltransferase, encoded by SMIL_00020381

Genes (5): SMIL_00015702, SMIL_00011225, SMIL_00019164, SMIL_00019166, SMIL_00020381
